# Homologous recombination - Pleurodeles waltl (Iberian ribbed newt)
KEGG pathway pwl03440
Organism: Pleurodeles waltl (Iberian ribbed newt) (Eukaryotes > Animals > Amphibians > Caudata)
Projected from a reference pathway through KEGG orthologs, so not all of it need apply to this organism.
Class: Genetic Information Processing > Replication and repair

[Interactions and regulation (reference wiring, genes placed by orthology)]
* ATM phosphorylates BRCA1.
* BRCA1 binds BRIP1, BARD1 and ABRAXAS1.
* BRCA1 is linked to BRCA2 and SEM1 (relation type not given).
* BRIP1 binds TOPBP1.
* BRCA2 binds SEM1.
* RAD50 binds MRE11.
* RAD50 is linked to NBN (relation type not given).
* BABAM1 binds BABAM2, BRCC3 and ABRAXAS1.
* BABAM1 is linked to UIMC1 (relation type not given).
* SYCP3 inhibits BRCA2.

[Genes]
* PNPT1 (138295818): polyribonucleotide nucleotidyltransferase [K00962; EC 2.7.7.8]
* CDK1 (138300972): (RefSeq) cyclin-dependent kinase 1 [K02087; EC 2.7.11.22, 2.7.11.23]
* CDK2 (138292171): (RefSeq) cyclin-dependent kinase 2 [K02206; EC 2.7.11.22]
* MCM5 (138292527): (RefSeq) DNA replication licensing factor MCM5 [K02209; EC 5.6.2.3]
* MCM7 (138267861): DNA replication licensing factor MCM7 [K02210; EC 5.6.2.3]
* MCM4 (138282489): DNA replication licensing factor MCM4 [K02212; EC 5.6.2.3]
* CHEK1 (138285002): serine/threonine-protein kinase CHEK1 [K02216; EC 2.7.11.1]
* POLD1 (138246368): DNA polymerase delta subunit 1 [K02327; EC 2.7.7.7]
* POLD2 (138265995): DNA polymerase delta subunit 2 [K02328]
* MCM2 (138258927): (RefSeq) DNA replication licensing factor MCM2 [K02540; EC 5.6.2.3]
* 138282476: maternal DNA replication licensing factor mcm3-like isoform X1 [K02541; EC 5.6.2.3]
* MCM3 (138296733): (RefSeq) DNA replication licensing factor MCM3 [K02541; EC 5.6.2.3]
* 138259079: DNA replication licensing factor MCM6 [K02542; EC 5.6.2.3]
* MCM6 (138285310): DNA replication licensing factor MCM6 [K02542; EC 5.6.2.3]
* RAD1 (138282806): cell cycle checkpoint protein [K02830; EC 3.1.11.2]
* SSBP1 (138287506): single-strand DNA-binding protein [K03111]
* TOP3A (138261291): DNA topoisomerase III [K03165; EC 5.6.2.1]
* TOP3B (138266450): DNA topoisomerase III [K03165; EC 5.6.2.1]
* POLD3 (138249746): DNA polymerase delta subunit 3 [K03504]
* POLD4 (138293646): DNA polymerase delta subunit 4 [K03505]
* TP53 (138268754): (RefSeq) cellular tumor antigen p53 isoform X1 [K04451]
* RAD51 (138260249): DNA repair protein RAD51 [K04482]
* ATM (138248608): (RefSeq) serine-protein kinase ATM [K04728; EC 2.7.11.1]
* ATR (138265836): serine/threonine-protein kinase ATR [K06640; EC 2.7.11.1]
* CHEK2 (138266190): serine/threonine-protein kinase CHEK2 [K06641; EC 2.7.11.1]
* RAD17 (138285001): cell cycle checkpoint protein [K06662]
* RPA1 (138285772): replication factor A1 [K07466]
* MLH1 (138266325): DNA mismatch repair protein MLH1 [K08734]
* MSH6 (138295634): DNA mismatch repair protein MSH6 [K08737]
* BRCA2 (138250562): (RefSeq) breast cancer type 2 susceptibility protein isoform X1 [K08775]
* MUS81 (138259992): crossover junction endonuclease MUS81 [K08991; EC 3.1.22.-]
* UBE2N (138287935): ubiquitin-conjugating enzyme E2 N [K10580; EC 2.3.2.23]
* HERC2 (138249992): (RefSeq) E3 ubiquitin-protein ligase HERC2 isoform X1 [K10595; EC 2.3.2.26]
* BRCA1 (138299491): (RefSeq) breast cancer type 1 susceptibility protein isoform X1 [K10605; EC 2.3.2.27]
* RAD18 (138258975): E3 ubiquitin-protein ligase RAD18 [K10627; EC 2.3.2.27]
* BARD1 (138285556): (RefSeq) BRCA1-associated RING domain protein 1 [K10683]
* UBE2V2 (138282492): ubiquitin-conjugating enzyme E2 variant [K10704]
* UBE2V1 (138304012): ubiquitin-conjugating enzyme E2 variant [K10704]
* TOPBP1 (138262131): topoisomerase (DNA) II binding protein 1 [K10728]
* RECQL4 (138282913): ATP-dependent DNA helicase Q4 [K10730; EC 5.6.2.4]
* RPA2 (138285325): replication factor A2 [K10739]
* RPA3 (138262041): replication factor A3 [K10740]
* DNA2 (138260007): DNA replication ATP-dependent helicase/nuclease Dna2 [K10742; EC 5.6.2.3, 3.1.-.-]
* EXO1 (138295769): exonuclease 1 [K10746; EC 3.1.-.-]
* LIG1 (138246176): DNA ligase 1 [K10747; EC 6.5.1.1, 6.5.1.6, 6.5.1.7]
* MRE11 (138248658): double-strand break repair protein MRE11 [K10865]
* RAD50 (138304572): DNA repair protein RAD50 [K10866; EC 3.6.-.-]
* NBN (138282649): nibrin [K10867]
* RAD51B (138259798): RAD51-like protein 1 [K10869]
* RAD51C (138285894): RAD51-like protein 2 [K10870]
* RAD51D (138286465): RAD51-like protein 3 [K10871]
* RAD54L (138293514): DNA repair and recombination protein RAD54 and RAD54-like protein [K10875; EC 5.6.2.-]
* RAD54B (138282670): DNA repair and recombination protein RAD54B [K10877; EC 5.6.2.-]
* XRCC2 (138261773): DNA-repair protein XRCC2 [K10879]
* XRCC3 (138259494): DNA-repair protein XRCC3 [K10880]
* SEM1 (138262050): 26 proteasome complex subunit DSS1 [K10881]
* FANCM (138260328): fanconi anemia group M protein [K10896]
* WRN (138259627): werner syndrome ATP-dependent helicase [K10900; EC 5.6.2.4]
* BLM (138284323): bloom syndrome protein [K10901; EC 5.6.2.4]
* RECQL5 (138246017): ATP-dependent DNA helicase Q5 [K10902; EC 5.6.2.4]
* HUS1 (138267273): HUS1 checkpoint protein [K10903]
* ATRIP (138259155): ATR interacting protein [K10905]
* RMI1 (138288317): RecQ-mediated genome instability protein 1 [K10990]
* RAD9A (138293644): cell cycle checkpoint control protein RAD9A [K10994; EC 3.1.11.2]
* RTEL1 (138303825): regulator of telomere elongation helicase 1 isoform X1 [K11136; EC 5.6.2.3]
* MACROH2A1 (138245550): (RefSeq) core histone macro-H2A.1 isoform X1 [K11251]
* 138249146: late histone H2A.1 [K11251]
* 138249154: histone H2A-like [K11251]
* 138249155: late histone H2A.L3-like [K11251]
* 138249157: late histone H2A.L3-like [K11251]
* 138249158: late histone H2A.L3-like [K11251]
* 138249159: late histone H2A.L3-like [K11251]
* 138249160: late histone H2A.L3-like [K11251]
* 138249161: late histone H2A.L3-like [K11251]
* 138249162: histone H2A-like [K11251]
* 138249552: late histone H2A.1-like [K11251]
* 138258910: histone H2A type 2-B-like [K11251]
* 138259721: histone H2A type 2-C-like [K11251]
* 138259759: histone H2A type 2-C-like [K11251]
* 138262474: histone H2A type 1-E-like [K11251]
* 138274042: histone H2A type 2-C [K11251]
* 138274046: histone H2A type 2-C [K11251]
* 138274056: histone H2A type 2-C [K11251]
* 138274061: histone H2A type 2-C [K11251]
* 138274511: histone H2A type 2-C [K11251]
* 138274514: histone H2A type 2-C [K11251]
* 138274519: histone H2A type 2-C [K11251]
* 138274524: histone H2A type 2-C [K11251]
* 138274530: histone H2A type 2-C [K11251]
* 138274919: histone H2A type 2-C [K11251]
* 138274924: histone H2A type 2-C [K11251]
* 138274929: histone H2A type 2-C [K11251]
* 138274935: histone H2A type 2-C [K11251]
* 138275425: histone H2A type 2-C [K11251]
* 138275431: histone H2A type 2-C [K11251]
* 138275437: histone H2A type 2-C [K11251]
* 138275442: histone H2A type 2-C [K11251]
* 138275448: histone H2A type 2-C [K11251]
* 138275453: histone H2A type 2-C [K11251]
* 138275458: histone H2A type 2-C [K11251]
* 138275463: histone H2A type 2-C [K11251]
* 138275582: histone H2A type 2-C [K11251]
* 138278612: histone H2A type 2-C [K11251]
* 138278728: histone H2A.J-like [K11251]
* 138278735: histone H2A type 2-C [K11251]
* 138278814: histone H2A type 2-C [K11251]
* 138278835: histone H2A type 2-C [K11251]
* 138278836: histone H2A type 2-C [K11251]
* 138282907: histone H2A.J-like [K11251]
* 138283537: histone H2A type 2-C-like [K11251]
* 138283547: histone H2A type 2-C-like [K11251]
* 138283627: histone H2A type 2-C-like [K11251]
* H2AX (138285183): (RefSeq) histone H2AX [K11251]
* H2AZ1 (138290221): (RefSeq) histone H2A.Z [K11251]
* 138293592: histone H2A type 1 [K11251]
* 138293839: histone H2A type 2-C-like [K11251]
* 138297124: histone H2A type 1-E-like [K11251]
* MACROH2A2 (138300783): (RefSeq) core histone macro-H2A.2 [K11251]
* PDS5A (138247334): (RefSeq) sister chromatid cohesion protein PDS5 homolog A [K11267]
* PDS5B (138250559): (RefSeq) sister chromatid cohesion protein PDS5 homolog B [K11267]
* 138258911: histone H1.10-like [K11275]
* 138258912: histone H1.10-like [K11275]
* 138274048: histone H1-like [K11275]
* 138274054: histone H1-like [K11275]
* 138274059: histone H1-like [K11275]
* 138274064: histone H1-like [K11275]
* 138274066: histone H1-like [K11275]
* 138274512: histone H1-like [K11275]
* 138274517: histone H1-like [K11275]
* 138274522: histone H1-like [K11275]
* 138274528: histone H1-like [K11275]
* 138274533: histone H1-like [K11275]
* 138274917: histone H1-like [K11275]
* 138274922: histone H1-like [K11275]
* 138274927: histone H1-like [K11275]
* 138274933: histone H1-like [K11275]
* 138275423: histone H1-like [K11275]
* 138275428: histone H1-like [K11275]
* 138275434: histone H1-like [K11275]
* 138275440: histone H1-like [K11275]
* 138275445: histone H1-like [K11275]
* 138275451: histone H1-like [K11275]
* 138275456: histone H1-like [K11275]
* 138275461: histone H1-like [K11275]
* 138275580: histone H1-like [K11275]
* 138278610: histone H1-like [K11275]
* 138278733: histone H1-like [K11275]
* 138278812: histone H1-like [K11275]
* 138278831: histone H1-like [K11275]
* 138278832: histone H1-like [K11275]
* 138283019: histone H1-like [K11275]
* 138293590: histone H1-like [K11275]
* BRCC3 (138262273): (RefSeq) lys-63-specific deubiquitinase BRCC36 isoform X1 [K11864; EC 3.4.19.-]
* BABAM2 (138296786): (RefSeq) BRISC and BRCA1-A complex member 2 isoform X1 [K12173]
* 138304181: structure-specific endonuclease subunit SLX1 [K15078; EC 3.6.1.-]
* PIF1 (138287388): ATP-dependent DNA helicase PIF1 [K15255; EC 5.6.2.3]
* GEN1 (138296639): holliday junction resolvase GEN1/YEN1 [K15338; EC 3.1.-.-]
* BRIP1 (138285915): fanconi anemia group J protein [K15362; EC 5.6.2.3]
* RMI2 (138261323): RecQ-mediated genome instability protein 2 [K15365]
* PIAS4 (138267416): E3 SUMO-protein ligase PIAS4 [K16065; EC 2.3.2.27]
* SYCP3 (138287175): (RefSeq) synaptonemal complex protein 3 [K19528]
* ABRAXAS1 (138296860): BRCA1-A complex subunit Abraxas [K20774]
* UIMC1 (138304457): BRCA1-A complex subunit RAP80 [K20775]
* BABAM1 (138267470): (RefSeq) BRISC and BRCA1-A complex member 1 [K20776]
* TP53BP1 (138284139): tumor suppressor p53-binding protein 1 [K20915]
* NSMCE2 (138282818): E3 SUMO-protein ligase NSE2 [K22756; EC 2.3.2.-]
* FIGNL1 (138267682): (RefSeq) fidgetin-like protein 1 [K22766; EC 5.6.2.-]
* SMC5 (138287886): structural maintenance of chromosomes protein 5 [K22803]
* SMC6 (138296638): structural maintenance of chromosomes protein 6 [K22804]
* SPIDR (138282486): DNA repair-scaffolding protein [K22806]
* NSMCE1 (138261178): non-structural maintenance of chromosomes element 1 [K22817; EC 2.3.2.27]
* 138260892: non-structural maintenance of chromosomes element 3 [K22823]
* NSMCE4A (138300192): non-structural maintenance of chromosomes element 4 [K22825]
* ZSWIM7 (138285847): zinc finger SWIM domain-containing protein 7 [K25770]
